Target: Itga5
Organism: Rattus norvegicus (translated from human by orthology)
Identifier: A0A0G2K1E2

Regulation collected from pathway and interaction resources:
- Fn1 activates Itga5 [BioGRID, CellTalkDB, ELM, EMBRACE, Fantom5, HINT, HPMR, HPRD, IntAct, KEGG, LMPID, Lit-BM-17, Ramilowski2015, SPIKE, STRING, Wang, connectomeDB2020, iTALK; PMID 1532572, 23154389, 1694173, 17015452, 17158881, 18480047, 19738201, 22451694, 24658351, 27033701, 6325925, 9117344, 25237190, 26456826, 33961781, 33962943, 7681433, 10772816, 11801679, 9211865, 16457822, 11423542, 20643357]
- Adam15 (Disintegrin and metalloproteinase domain-containing protein 15) activates Itga5 [CellTalkDB, EMBRACE, Fantom5, HPMR, Ramilowski2015, Wang, connectomeDB2020, iTALK; PMID 9914169, 9516430, 952]
- Col18a1 activates Itga5 [CellTalkDB, Fantom5, HPMR, HPRD, Ramilowski2015, STRING, Wang, connectomeDB2020, iTALK; PMID 12682293, 11158588, 11]
- A0A8I6G7U9 acts on Itga5 [HPRD, Lit-BM-17, PDZBase; PMID 11479315, 11852236]
- Cbl inhibits Itga5 [Adhesome, Wang; PMID 15728256, 9663390]
- Ccn2 (CCN family member 2) acts on Itga5 [CellTalkDB, EMBRACE, Fantom5, Ramilowski2015, SPIKE, connectomeDB2020, iTALK, talklr; PMID 18167060, 16457822]
- Col1a1 (Collagen alpha-1(I) chain) activates Itga5 [CellTalkDB, Cellinker, EMBRACE, Fantom5, HPRD, Ramilowski2015, SPIKE, Wang, connectomeDB2020, iTALK; PMID 1693626, 16189514]
- Spp1 (Osteopontin) activates Itga5 [CellTalkDB, Fantom5, HPRD, Ramilowski2015, SPIKE, Wang, iTALK; PMID 7592829, 16713569]
- Vtn activates Itga5 [CellTalkDB, EMBRACE, Fantom5, HPMR, Ramilowski2015, STRING, Wang, connectomeDB2020, iTALK; PMID 11331280, 23154389]
- A0A1W2Q6N9 acts on Itga5 [connectomeDB2020; PMID 29330021]
- A6HDW9 acts on Itga5 [HPRD, PhosphoPoint; PMID 15389531]
- A6HPX0 acts on Itga5 [CellTalkDB, Cellinker, EMBRACE, Fantom5, Ramilowski2015, STRING, connectomeDB2020, iTALK; PMID 20686071]
- A6JRL4 acts on Itga5 [CellTalkDB, Cellinker, EMBRACE, Fantom5, HPRD, Ramilowski2015, connectomeDB2020, iTALK; PMID 11877390]
- A6JUA6 acts on Itga5 [connectomeDB2020; PMID 29074299]
- Adam17 activates Itga5 [CellTalkDB, EMBRACE, Fantom5, HPMR, Ramilowski2015, Wang, connectomeDB2020, iTALK; PMID 14970227]
- Adam23 activates Itga5 [EMBRACE, Fantom5, HPMR, Ramilowski2015, Wang, connectomeDB2020, iTALK; PMID 10749942]
- Angpt1 acts on Itga5 [CellTalkDB, Cellinker, EMBRACE, Fantom5, HPRD, Ramilowski2015, STRING, Wang, connectomeDB2020, iTALK; PMID 15781448]
- Ccn1 activates Itga5 [CellTalkDB, Cellinker, EMBRACE, Fantom5, HPMR, Ramilowski2015, Wang, connectomeDB2020, iTALK; PMID 9446626]
- Ccn3 (CCN family member 3) acts on Itga5 [Guide2Pharma; PMID 12695522]
- Comp activates Itga5 [Wang, connectomeDB2020; PMID 20033473]
- Csk (Tyrosine-protein kinase CSK) activates Itga5 [Adhesome; PMID 10592173]
- Cxcl12 acts on Itga5 [connectomeDB2020; PMID 29301984]
- Egfr acts on Itga5 [HPRD, PhosphoPoint; PMID 10888683]
- Erbb2 acts on Itga5 [HPRD, PhosphoPoint; PMID 15757908]
- Fga acts on Itga5 [CellTalkDB, Fantom5, Ramilowski2015, STRING, connectomeDB2020, iTALK; PMID 15031111]
- Fgb (Fibrinogen beta chain) acts on Itga5 [CellTalkDB, Fantom5, Ramilowski2015, connectomeDB2020, iTALK, talklr; PMID 15031111]
- Fgfr2 acts on Itga5 [HPRD, PhosphoPoint; PMID 15728256]
- Fgg (Fibrinogen gamma chain) acts on Itga5 [CellTalkDB, Fantom5, Ramilowski2015, connectomeDB2020, iTALK, talklr; PMID 15031111]
- Hhex acts on Itga5 [SPIKE; PMID 12588764]
- L1cam acts on Itga5 [BioGRID, CellTalkDB, Cellinker, Fantom5, HPRD, Ramilowski2015, connectomeDB2020, iTALK; PMID 10871287]
- Met acts on Itga5 [Cellinker; PMID 28536399]
- Pla2g2a (Phospholipase A2, membrane associated) acts on Itga5 [connectomeDB2020; PMID 25398877]
- Plau acts on Itga5 [CellTalkDB, EMBRACE, Fantom5, STRING, iTALK; PMID 32196115]
- Ptk2 activates Itga5 [Adhesome, Wang; PMID 11927607]
- Ptpn2 activates Itga5 [Adhesome; PMID 15592458]
- Spon2 (Spondin-2) acts on Itga5 [connectomeDB2020; PMID 29440144]
- Tek acts on Itga5 [Cellinker, Wang; PMID 30185785]
- Tln1 activates Itga5 [Adhesome, Wang; PMID 17218263]
- Tnc activates Itga5 [CellTalkDB, Cellinker, EMBRACE, Fantom5, HPRD, Ramilowski2015, Wang, iTALK; PMID 9314546]
- Vegfd acts on Itga5 [CellTalkDB, Fantom5, STRING, iTALK; PMID 32196115]
- Signalling regulators without a cited paper, each activates Itga5: A0A8I6G4F0, A6I359, A6ID49, A6JH29, A6JKB7, A6K5S7, A6KIE5, A6KMB1, Chad, Col11a1, Col1a2, Col2a1, Col3a1, Col4a1, Col4a2, Col4a4, Col4a6, Col5a1, Col5a2, Col5a3, Col6a2, Col6a3, Col6a6, Lama1, Lama2, Lamb1, Lamc1, Lamc2, Lamc3, Reln, Thbs1, Thbs2, Thbs4, Tnn, Vwf [Wang]; Prg4, Septin9 [KEGG]
- Sp1 (Transcription factor Sp1) induces transcription of Itga5 [DoRothEA-A, ExTRI, GEREDB, HTRI, HTRIdb, TFactS, TRRUST, DoRothEA confidence A; PMID 15825163, 18775869, 22227038, 24130169]
- Zeb2 induces transcription of Itga5 [ExTRI, NTNU.Curated, TRRUST, DoRothEA confidence D; PMID 22227038, 24130169]
- A0A0G2JSI8 regulates transcription of Itga5 [HTRIdb; PMID 20610535]
- Dido1 induces transcription of Itga5 [SIGNOR; PMID 22469980]
- E2f4 regulates transcription of Itga5 [HTRIdb; PMID 17531812]
- Ets1 induces transcription of Itga5 [GEREDB, PAZAR, RegNetwork, TRED, DoRothEA confidence A; PMID 11691823]
- Hoxd3 induces transcription of Itga5 [DoRothEA-A, ExTRI, GEREDB, RegNetwork, SIGNOR, TRED, TRRUST, DoRothEA confidence A; PMID 14610084]
- Nfic represses transcription of Itga5 [ARACNe-GTEx, TRRUST, DoRothEA confidence A; PMID 18775869]
- Pax6 (Paired box protein Pax-6) induces transcription of Itga5 [RegNetwork, TFe, TRED, TRRUST, DoRothEA confidence A; PMID 10954416]
- Sp3 induces transcription of Itga5 [HTRI, HTRIdb, DoRothEA confidence D; PMID 18775869]
- Transcription factors without a cited paper, each regulates transcription of Itga5: Fos [ENCODE-proximal, PAZAR, RegNetwork, TRED, DoRothEA confidence A]
- Binding partners, no direction known: A0A8I6AQL1 [Adhesome, HPRD, SPIKE, Wang; PMID 11462216, 7592829, 16189514]; A6HH79 [HINT, InnateDB; PMID 18024965, 33961781]; Adam12 [Adhesome, Wang; PMID 15242759]; Arhgap5 [Adhesome, HPRD; PMID 8537347]; Calr [Adhesome, Wang; PMID 12196561, 7559457]; Cd47 [Adhesome, Wang; PMID 2277087]; Fhl2 [Adhesome, Wang; PMID 15117962]; Itgb1 [Adhesome, BioGRID, HINT, HPRD, IntAct, Lit-BM-17, SPIKE, Wang; PMID 12724312, 12883474, 16099422, 20643357, 21947080, 7504269, 38060559, 12114318, 22178926, 22451694, 25237190, 25475857, 33961781, 33962943, 3546305, 30021884, 14681455]; Itgb3 [Adhesome, BioGRID, HPRD, Wang; PMID 11756480, 1694173, 22470492]; Nisch [Adhesome, HPRD; PMID 11231431, 12868002, 15028619]; Pkd1 [Adhesome, Wang; PMID 10532593]; Plaur [Adhesome, Wang; PMID 14985115]; Sharpin [Adhesome, HINT, IntAct, Lit-BM-17; PMID 21947080, 26600301]; Thy1 [Adhesome, Wang; PMID 15897908]; Tspan1 [Adhesome, Wang; PMID 10427099]